# Tryptophan metabolism - Salinivirga cyanobacteriivorans
KEGG pathway blq00380
Organism: Salinivirga cyanobacteriivorans (Prokaryotes > Bacteria > Bacteroidota > Salinivirga)
Projected from a reference pathway through KEGG orthologs, so not all of it need apply to this organism.
Class: Metabolism > Amino acid metabolism

Reactions
- 3-Hydroxy-L-kynurenine => 3-Hydroxyanthranilate. 3-Hydroxy-L-kynurenine + H2O <=> 3-Hydroxyanthranilate + L-Alanine (R02668, EC 3.7.1.3). Catalysed by kynureninase: kynU (L21SP5_00947).
- L-Tryptophan => Indole. L-Tryptophan + H2O <=> Indole + Pyruvate + Ammonia (R00673, EC 4.1.99.1). Catalysed by tryptophanase: tpl (L21SP5_01020).
- 3-Hydroxyanthranilate => Cinnavalininate. 2 3-Hydroxyanthranilate + 4 Oxygen <=> Cinnavalininate + 2 Superoxide + 2 Hydrogen peroxide + 2 H+ (R02670, EC 1.11.1.21). Catalysed by catalase-peroxidase: katG (L21SP5_03776).
- Indole-3-acetaldehyde => Indole-3-acetate. Indole-3-acetaldehyde + NAD+ + H2O <=> Indole-3-acetate + NADH + H+ (R02678, EC 1.2.1.3). Catalysed by aldehyde dehydrogenase (NAD+): alkH (L21SP5_00048).
- (Indol-3-yl)acetamide => Indole-3-acetate. (Indol-3-yl)acetamide + H2O <=> Indole-3-acetate + Ammonia (R03096, EC 3.5.1.4). Catalysed by amidase: gatA (L21SP5_03582).
- L-Formylkynurenine => Formylanthranilate. L-Formylkynurenine + H2O <=> Formylanthranilate + L-Alanine (R03936, EC 3.7.1.3). Catalysed by kynureninase: kynU.
- L-Kynurenine => Anthranilate. L-Kynurenine + H2O <=> Anthranilate + L-Alanine (R00987, EC 3.7.1.3). Catalysed by kynureninase: kynU.
- 2-Oxoadipate => Glutaryl-CoA. 2-Oxoadipate + CoA + NAD+ <=> Glutaryl-CoA + CO2 + NADH + H+ (R01933, EC 1.2.1.-). Catalysed by dihydrolipoyl dehydrogenase: lpdC (L21SP5_00805); 2-oxoglutarate dehydrogenase E2 component (dihydrolipoamide succinyltransferase): pdhC_2 (L21SP5_01196), sucB (L21SP5_03272), pdhC_1 (L21SP5_00502).
- Acetoacetyl-CoA => Acetyl-CoA. 2 Acetyl-CoA <=> CoA + Acetoacetyl-CoA (R00238, EC 2.3.1.9). Catalysed by acetyl-CoA C-acetyltransferase: pcaF (L21SP5_02611), thlA (L21SP5_03417).
- 5-Hydroxyindoleacetaldehyde => 5-Hydroxyindoleacetate. 5-Hydroxyindoleacetaldehyde + NAD+ + H2O <=> 5-Hydroxyindoleacetate + H+ + NADH (R04903, EC 1.2.1.3). Catalysed by aldehyde dehydrogenase (NAD+): alkH.
